One subsystem of EMBL GEMs Paludisphaera borealis PX4, a genome-scale metabolic model of Paludisphaera borealis PX4: 4 reactions and 4 genes.
The model file names no subsystems; reactions are grouped by the subsystem or pathway that their identifiers have in BiGG, VMH, KEGG or MetaCyc, so a group may be only a fragment of its pathway.

- L-Alanine + H2O + NAD+ -> H+ + NADH + Ammonium + Pyruvate in the cytosol. L-alanine dehydrogenase (EC 1.4.1.1), encoded by WP_076349990.1.
- L-Glutamate 5-semialdehyde + H2O + NAD+ -> L-Glutamate + 2 H+ + NADH in the cytosol. PUTA3 (EC 1.2.1.88), encoded by WP_083713946.1.
- N2-Acetyl-L-ornithine + L-Glutamate <-> N-Acetyl-L-glutamate + Ornithine in the cytosol. Ornithine transacetylase (EC 2.3.1.35), encoded by WP_076349211.1 or WP_076350146.1.
- L-Homoserine + O-Phospho-L-serine -> O-Phospho-L-homoserine + L-Serine in the cytosol. Phosphoserine:homoserine phosphotransferase, no gene assigned.

Genes: WP_076349990.1, WP_076349211.1, WP_076350146.1, WP_083713946.1

Subsystem: Amino Acid Metabolism